# ABC transporters - Streptomyces dangxiongensis
KEGG pathway sdd02010
Organism: Streptomyces dangxiongensis (Prokaryotes > Bacteria > Actinomycetota > Streptomyces)
Genes are placed on KEGG's reference pathway by orthology. The organism may not use every step.
Class: Environmental Information Processing > Membrane transport

Interactions and regulation (reference wiring, genes placed by orthology)
  Key: -> activation, -| inhibition, => induced expression, =| repressed expression, --- binding, -+- dissociation, ..> indirect effect, -/- lost interaction, ... state change.
  Orthophosphate is linked to the complex of D9753_18935 [pstB] + pstA + pstC + pstS (relation type not given)
  Teichoic acid is linked to the complex of D9753_05140 [tagH]/D9753_21555 [tagH] + D9753_05145 [tagG]/D9753_21560 [tagG] (relation type not given)
  Alkanesulfonate is linked to the complex of D9753_03940 [ssuB]/D9753_23525 [ssuB] + D9753_03945 [ssuC]/D9753_07515 [ssuC]/D9753_23530 [ssuC] + D9753_03935 [ssuA]/D9753_07505 [ssuA]/D9753_23535 [ssuA] (relation type not given)
  Hemine is linked to the complex of D9753_01175 [hrtA] + D9753_01180 [hrtB] (relation type not given)
  Oleandomycin is linked to the complex of D9753_25310 [oleC4] + D9753_25305 [oleC5] (relation type not given)
  Spermidine/Putrescine is linked to the complex of D9753_09805 [potA]/D9753_34770 [potA] + D9753_09800 [potB]/D9753_34780 [potB] + D9753_09795 [potC]/D9753_34785 [potC] + D9753_09810 [potD]/D9753_09850 [potD]/D9753_34775 [potD] (relation type not given)
  Thiamine is linked to the complex of D9753_09895 [thiQ] + D9753_09900 [thiP] + D9753_09905 [thiB] (relation type not given)
  Molybdate is linked to the complex of D9753_30005 [modC] + modB + modA (relation type not given)
  L-Glutamate is linked to the complex of D9753_09240 [gluA] + D9753_09255 [gluD] + D9753_09250 [gluC] + D9753_09245 [gluB] (relation type not given)
  Maltose/Maltodextrin is linked to ugpC/D9753_23465 [msmX]/D9753_23475 [msmX] (relation type not given)
  Betaine/Choline/L-Proline is linked to the complex of D9753_13630 [proV] + D9753_13625 [proW] + D9753_13620 [proX] (relation type not given)
  Betaine/Choline/L-Proline is linked to the complex of D9753_03130 [opuA]/D9753_07690 [opuA]/D9753_21835 [opuA] + D9753_03140 [opuBD] group (D9753_03140 [opuBD], D9753_03145 [opuBD], D9753_07680 [opuBD], D9753_07685 [opuBD], D9753_21830 [opuBD], D9753_21840 [opuBD]) + D9753_07675 [opuC]/D9753_21825 [opuC] (relation type not given)
  Galactose oligosaccharide/Cyclomaltodextrin/Maltodextrin is linked to the complex of ugpC/D9753_23465 [msmX]/D9753_23475 [msmX] + D9753_25495 [ganQ] + D9753_25490 [ganP] + D9753_25485 [cycB] (relation type not given)
  L-Valine/L-Leucine/L-Isoleucine is linked to the complex of D9753_26615 [livF] + D9753_26620 [livG] + D9753_26625 [livM] + D9753_26630 [livH] + D9753_20000 [livK]/D9753_26635 [livK] (relation type not given)
  Melibiose/Raffinose/Isomaltotriose is linked to the complex of ugpC/D9753_23465 [msmX]/D9753_23475 [msmX] + D9753_01470 [msmG] + D9753_01465 [msmF] + D9753_01460 [msmE] (relation type not given)
  Mannitol/D-Sorbitol is linked to ugpC/D9753_23465 [msmX]/D9753_23475 [msmX] (relation type not given)
  D-Methionine is linked to the complex of D9753_29120 [metN] + D9753_29125 [metI] + D9753_29130 [metQ] (relation type not given)
  Sucrose/Maltose/alpha,alpha-Trehalose is linked to the complex of D9753_21625 [aglE]/D9753_27005 [aglE] + ugpC/D9753_23465 [msmX]/D9753_23475 [msmX] + D9753_21615 [aglG]/D9753_27015 [aglG] + D9753_21620 [aglF]/D9753_27010 [aglF] (relation type not given)
  Aldotetraouronic acid is linked to the complex of D9753_09735 [lplC] + D9753_09740 [lplB] + D9753_09745 [lplA] (relation type not given)
  Oligopeptide is linked to the complex of D9753_12470 [oppF] + D9753_12475 [oppD] + D9753_12480 [oppC] + D9753_12485 [oppB] + D9753_12490 [oppA] (relation type not given)
  alpha,alpha-Trehalose/Maltose is linked to D9753_26995 [thuE] (relation type not given)
  N-Acetyl-D-glucosamine is linked to the complex of D9753_07905 [ngcG] + D9753_07910 [ngcF] + ngcE (relation type not given)
  Glutathione is linked to the complex of D9753_03915 [gsiA] + D9753_03920 [gsiD] + D9753_03925 [gsiC] + D9753_03910 [gsiB] (relation type not given)
  Cellobiose is linked to the complex of ugpC/D9753_23465 [msmX]/D9753_23475 [msmX] + D9753_22360 [cebG] + D9753_22365 [cebF] + D9753_22370 [cebE] (relation type not given)
  alpha-1,5-L-Arabinobiose/alpha-1,5-L-Arabinotriose/alpha-1,5-L-Arabinotetraose is linked to ugpC/D9753_23465 [msmX]/D9753_23475 [msmX] (relation type not given)
  Chitobiose is linked to the complex of D9753_01435 [dasC]/D9753_08185 [dasC] + D9753_08190 [dasB] + D9753_01425 [dasA]/D9753_03480 [dasA]/D9753_08195 [dasA] + ugpC/D9753_23465 [msmX]/D9753_23475 [msmX] (relation type not given)
  Xylobiose is linked to the complex of D9753_04630 [bxlG] + D9753_04635 [bxlF] + D9753_04640 [bxlE] (relation type not given)
  Coelichelin/Fe-enterobactin is linked to the complex of D9753_22570 [desE] + D9753_27840 [fepD] + D9753_27850 [fepC] + D9753_27845 [fepG] (relation type not given)
  D-Glucose/D-Mannose is linked to ugpC/D9753_23465 [msmX]/D9753_23475 [msmX] (relation type not given)
  Adenosine/Inosine/Uridine is linked to the complex of D9753_13400 [nupC] + D9753_13410 [nupA] + D9753_13405 [nupB] (relation type not given)
  Zinc cation is linked to the complex of D9753_24165 [znuC] + D9753_24160 [znuB] + D9753_24170 [znuA] (relation type not given)
  D-Xylose is linked to the complex of D9753_07890 [xylG] + D9753_07885 [xylH] + D9753_07895 [xylF]/D9753_16655 [xylF] (relation type not given)
  AI-2/D-Ribose/D-Xylose is linked to the complex of D9753_22880 [rbsA] + D9753_22875 [rbsB]/D9753_35855 [rbsB] (relation type not given)
  Cobalt ion is linked to the complex of cbiQ + D9753_20690 [cbiM] + D9753_20680 [cbiO] (relation type not given)
  Nickel is linked to the complex of cbiQ + D9753_20690 [cbiM] + D9753_20680 [cbiO] (relation type not given)
  Biotin is linked to D9753_23545 [bioY] (relation type not given)
  D-Fructose is linked to the complex of D9753_06450 [frcA] + D9753_06445 [frcC] + D9753_06440 [frcB] (relation type not given)
  Biotin is linked to the complex of D9753_24920 [ecfT] + D9753_23545 [bioY] (relation type not given)

Genes
  D9753_03935: aliphatic sulfonate ABC transporter substrate-binding protein [K15553]
  D9753_07505: ABC transporter substrate-binding protein [K15553]
  D9753_23535: ABC transporter substrate-binding protein [K15553]
  D9753_03945: ABC transporter permease [K15554]
  D9753_07515: ABC transporter permease [K15554]
  D9753_23530: ABC transporter permease [K15554]
  D9753_03940: ABC transporter ATP-binding protein [K15555; EC 7.6.2.14]
  D9753_23525: ABC transporter ATP-binding protein [K15555; EC 7.6.2.14]
  modA (D9753_30015): molybdate ABC transporter substrate-binding protein [K02020]
  modB (D9753_30010): molybdate ABC transporter permease subunit [K02018]
  D9753_30005: ABC transporter ATP-binding protein [K02017; EC 7.3.2.5]
  D9753_09905: thiamine ABC transporter substrate-binding protein [K02064]
  D9753_09900: iron ABC transporter permease [K02063]
  D9753_09895: ABC transporter ATP-binding protein [K02062; EC 7.6.2.15]
  D9753_09810: spermidine/putrescine ABC transporter substrate-binding protein [K11069]
  D9753_09850: spermidine/putrescine ABC transporter substrate-binding protein [K11069]
  D9753_34775: spermidine/putrescine ABC transporter substrate-binding protein [K11069]
  D9753_09795: ABC transporter permease [K11070]
  D9753_34785: ABC transporter permease [K11070]
  D9753_09800: ABC transporter permease [K11071]
  D9753_34780: ABC transporter permease [K11071]
  D9753_09805: ABC transporter ATP-binding protein [K11072; EC 7.6.2.11]
  D9753_34770: ABC transporter ATP-binding protein [K11072; EC 7.6.2.11]
  D9753_13620: glycine/betaine ABC transporter substrate-binding protein [K02002]
  D9753_13625: ABC transporter permease subunit [K02001]
  D9753_13630: ATP-binding cassette domain-containing protein [K02000; EC 7.6.2.9]
  D9753_07675: ABC transporter substrate-binding protein [K05845]
  D9753_21825: glycine betaine ABC transporter substrate-binding protein [K05845]
  D9753_03140: ABC transporter permease subunit [K05846]
  D9753_03145: ABC transporter permease [K05846]
  D9753_07680: ABC transporter permease [K05846]
  D9753_07685: ABC transporter permease subunit [K05846]
  D9753_21830: ABC transporter permease [K05846]
  D9753_21840: ABC transporter permease [K05846]
  D9753_03130: ATP-binding cassette domain-containing protein [K05847; EC 7.6.2.9]
  D9753_07690: ATP-binding cassette domain-containing protein [K05847; EC 7.6.2.9]
  D9753_21835: ATP-binding cassette domain-containing protein [K05847; EC 7.6.2.9]
  ugpC (D9753_19400): sn-glycerol-3-phosphate ABC transporter ATP-binding protein UgpC [K10112; EC 7.5.2.-]
  D9753_23465: ABC transporter ATP-binding protein [K10112; EC 7.5.2.-]
  D9753_23475: ABC transporter ATP-binding protein [K10112; EC 7.5.2.-]
  D9753_25485: extracellular solute-binding protein [K15770]
  D9753_25490: sugar ABC transporter permease [K15771]
  D9753_25495: ABC transporter permease subunit [K15772]
  D9753_01460: carbohydrate ABC transporter substrate-binding protein [K10117]
  D9753_01465: sugar ABC transporter permease [K10118]
  D9753_01470: carbohydrate ABC transporter permease [K10119]
  D9753_21625: carbohydrate ABC transporter substrate-binding protein [K10232]
  D9753_27005: carbohydrate ABC transporter substrate-binding protein [K10232]
  D9753_21620: sugar ABC transporter permease [K10233]
  D9753_27010: ABC transporter permease subunit [K10233]
  D9753_21615: carbohydrate ABC transporter permease [K10234]
  D9753_27015: carbohydrate ABC transporter permease [K10234]
  D9753_09745: extracellular solute-binding protein [K17318]
  D9753_09740: sugar ABC transporter permease [K17319]
  D9753_09735: carbohydrate ABC transporter permease [K17320]
  D9753_26995: ABC transporter substrate-binding protein [K10236]
  ngcE (D9753_07915): carbohydrate ABC transporter, N-acetylglucosamine/diacetylchitobiose-binding protein [K10200]
  D9753_07910: sugar ABC transporter permease [K10201]
  D9753_07905: carbohydrate ABC transporter permease [K10202]
  D9753_22370: carbohydrate ABC transporter substrate-binding protein [K10240]
  D9753_22365: sugar ABC transporter permease [K10241]
  D9753_22360: carbohydrate ABC transporter permease [K10242]
  D9753_01425: extracellular solute-binding protein [K17329]
  D9753_03480: extracellular solute-binding protein [K17329]
  D9753_08195: extracellular solute-binding protein [K17329]
  D9753_08190: sugar ABC transporter permease [K17330]
  D9753_01435: carbohydrate ABC transporter permease [K17331]
  D9753_08185: carbohydrate ABC transporter permease [K17331]
  D9753_04640: extracellular solute-binding protein [K17326]
  D9753_04635: sugar ABC transporter permease [K17327]
  D9753_04630: carbohydrate ABC transporter permease [K17328]
  D9753_24525: sugar ABC transporter substrate-binding protein [K10546]
  D9753_24515: sugar ABC transporter permease [K10547]
  D9753_24520: sugar ABC transporter ATP-binding protein [K10548; EC 7.5.2.-]
  D9753_13405: ABC transporter permease [K23535]
  D9753_13400: ABC transporter permease [K23536]
  D9753_13410: ABC transporter ATP-binding protein [K23537]
  D9753_22875: transporter [K10439]
  D9753_35855: sugar ABC transporter substrate-binding protein [K10439]
  D9753_22880: sugar ABC transporter ATP-binding protein [K10441; EC 7.5.2.7]
  D9753_22865: D-ribose pyranase [K06726; EC 5.4.99.62]
  D9753_07895: sugar ABC transporter substrate-binding protein [K10543]
  D9753_16655: sugar ABC transporter substrate-binding protein [K10543]
  D9753_07885: sugar ABC transporter permease [K10544]
  D9753_07890: sugar ABC transporter ATP-binding protein [K10545; EC 7.5.2.10]
  D9753_06440: sugar ABC transporter substrate-binding protein [K10552]
  D9753_06445: ABC transporter permease [K10553]
  D9753_06450: sugar ABC transporter ATP-binding protein [K10554]
  pstS (D9753_18920): phosphate ABC transporter substrate-binding protein PstS [K02040]
  pstC (D9753_18925): phosphate ABC transporter permease subunit PstC [K02037]
  pstA (D9753_18930): phosphate ABC transporter permease PstA [K02038]
  D9753_18935: phosphate ABC transporter ATP-binding protein [K02036; EC 7.3.2.1]
  D9753_09245: glutamate ABC transporter substrate-binding protein [K10005]
  D9753_09250: amino acid ABC transporter permease [K10006]
  D9753_09255: amino acid ABC transporter permease [K10007]
  D9753_09240: amino acid ABC transporter ATP-binding protein [K10008; EC 7.4.2.1]
  D9753_20000: hypothetical protein [K01999]
  D9753_26635: branched-chain amino acid ABC transporter substrate-binding protein [K01999]
  D9753_26630: branched-chain amino acid ABC transporter permease [K01997]
  D9753_26625: branched-chain amino acid ABC transporter permease [K01998]
  D9753_26620: ABC transporter ATP-binding protein [K01995]
  D9753_26615: ABC transporter ATP-binding protein [K01996]
  D9753_29130: ABC transporter substrate-binding protein [K02073]
  D9753_29125: ABC transporter permease [K02072]
  D9753_29120: ATP-binding cassette domain-containing protein [K02071]
  D9753_12490: ABC transporter substrate-binding protein [K15580]
  D9753_12485: ABC transporter permease [K15581]
  D9753_12480: ABC transporter permease [K15582]
  D9753_12475: ABC transporter ATP-binding protein [K15583]
  D9753_12470: dipeptide ABC transporter ATP-binding protein [K10823]
  D9753_03910: ABC transporter family substrate-binding protein [K13889]
  D9753_03925: ABC transporter permease [K13890]
  D9753_03920: ABC transporter permease [K13891]
  D9753_03915: ABC transporter ATP-binding protein [K13892]
  D9753_22570: ABC transporter substrate-binding protein [K25287]
  D9753_27840: iron ABC transporter permease [K23186]
  D9753_27845: hypothetical protein [K23187]
  D9753_27850: ABC transporter ATP-binding protein [K23188; EC 7.2.2.17, 7.2.2.-]
  D9753_24170: zinc ABC transporter substrate-binding protein [K09815]
  D9753_24160: metal ABC transporter permease [K09816]
  D9753_24165: metal ABC transporter ATP-binding protein [K09817; EC 7.2.2.20]
  D9753_20690: cobalt ABC transporter permease [K02007]
  cbiQ (D9753_20685): cobalt ECF transporter T component CbiQ [K02008]
  D9753_20680: ABC transporter ATP-binding protein [K02006]
  D9753_23545: biotin transporter BioY [K03523]
  D9753_24920: energy-coupling factor transporter transmembrane protein EcfT [K16785]
  D9753_05145: ABC transporter permease [K09692]
  D9753_21560: ABC transporter permease [K09692]
  D9753_05140: ABC transporter ATP-binding protein [K09693; EC 7.5.2.4]
  D9753_21555: ABC transporter ATP-binding protein [K09693; EC 7.5.2.4]
  D9753_01180: ABC transporter permease [K09813]
  D9753_01175: ABC transporter ATP-binding protein [K09814; EC 7.6.2.-]
  D9753_25305: ABC transporter permease [K18233]
  D9753_25310: ATP-binding cassette domain-containing protein [K18232]
  D9753_21665: ABC transporter permease [K09811]
  ftsE (D9753_21660): cell division ATP-binding protein FtsE [K09812]
  D9753_24340: ABC transporter ATP-binding protein [K18887]
  D9753_24335: ABC transporter ATP-binding protein [K18888]
  cydD (D9753_17965): thiol reductant ABC exporter subunit CydD [K16014]
